Organism: Mus musculus (translated from human by orthology)

Regulation collected from pathway and interaction resources:
- Twist1 (Twist-related protein 1) induces transcription of [this gene product] [ExTRI, NTNU.Curated; PMID 23181698]
- Usf1 (Upstream stimulatory factor 1) induces transcription of [this gene product] [ExTRI, NTNU.Curated; PMID 23181698]
- Usf2 (Upstream stimulatory factor 2) induces transcription of [this gene product] [ExTRI, NTNU.Curated; PMID 23181698]

Target: Alx3
Identifier: O70137
Protein name: Homeobox protein aristaless-like 3